MapMan bin: RNA biosynthesis > RNA polymerase II-dependent transcription > transcription co-activation > MEDIATOR complex > head module > component MED18
Species: Arabidopsis thaliana
Database: MapMan bin assignment (PLAZA 5.0)
Identifier: 15.3.4.4.1.5
Parent bin: RNA biosynthesis > RNA polymerase II-dependent transcription > transcription co-activation > MEDIATOR complex > head module

Genes assigned to this bin (1):
- AT2G22370 (mediator of RNA polymerase II transcription subunit)
